MapMan bin: Vesicle trafficking > Golgi-ER retrograde trafficking > Coat protein I (COPI) coatomer machinery > coat protein complex > cargo adaptor F-subcomplex > subunit delta
Species: Solanum tuberosum
Database: MapMan bin assignment (PLAZA 5.0)
Identifier: 22.2.1.1.4.3
Parent bin: Vesicle trafficking > Golgi-ER retrograde trafficking > Coat protein I (COPI) coatomer machinery > coat protein complex > cargo adaptor F-subcomplex

Genes assigned to this bin (1):
- LOC102588907 (coatomer subunit delta-like)
